L-glutamate degradation IX (via 4-aminobutanoate)

Organism: Eucalyptus grandis
Source: EgrandisCyc enzyme list, placed on PMN pathways by enzyme name (computationally predicted pathway/genome database)

Identifier: PWY0-1305
Synonyms: glutamate dependent acid resistance; L-glutamate degradation IX (via 4-aminobutyrate)
Pathway class: Acid Resistance; L-glutamate Degradation
Evidence in the reference record: experimental

Steps:
1. L-glutamate + H+ => 4-aminobutanoate + CO2 (EC 4.1.1.15; GLUTDECARBOX-RXN)
   enzyme: glutamate decarboxylase A, encoded by Eucgr.H00595, Eucgr.L03617, Eucgr.F02900, Eucgr.B02632

Genes (4): Eucgr.H00595, Eucgr.L03617, Eucgr.F02900, Eucgr.B02632
